IMP biosynthesis via de novo pathway in Gossypium schwendimanii

Class: Purine metabolism. Proteins placed by automatic annotation (unreviewed entries).

Sub-pathway: 5-amino-1-(5-phospho-D-ribosyl)imidazole-4-carboxamide from 5-amino-1-(5-phospho-D-ribosyl)imidazole-4-carboxylate
Step 1 of 2: phosphoribosylaminoimidazolesuccinocarboxamide synthase (EC 6.3.2.6). Genes: Goshw_001174 (A0A7J9LZR0)
  5-amino-1-(5-phospho-D-ribosyl)imidazole-4-carboxylate + L-aspartate + ATP = (2S)-2-[5-amino-1-(5-phospho-beta-D-ribosyl)imidazole-4-carboxamido]succinate + ADP + phosphate + 2 H(+) [RHEA:22628]
Step 2 of 2: adenylosuccinate lyase (EC 4.3.2.2). Genes: Goshw_016206 (A0A7J9MNN1)
  N(6)-(1,2-dicarboxyethyl)-AMP = fumarate + AMP [RHEA:16853]
  (2S)-2-[5-amino-1-(5-phospho-beta-D-ribosyl)imidazole-4-carboxamido]succinate = 5-amino-1-(5-phospho-beta-D-ribosyl)imidazole-4-carboxamide + fumarate [RHEA:23920]

Sub-pathway: IMP from 5-formamido-1-(5-phospho-D-ribosyl)imidazole-4-carboxamide
Step 1 of 1: IMP cyclohydrolase (EC 3.5.4.10); phosphoribosylaminoimidazolecarboxamide formyltransferase (EC 2.1.2.3). Genes: Goshw_028607 (A0A7J9KVY2), Goshw_003588 (A0A7J9LTG4)
  IMP + H2O = 5-formamido-1-(5-phospho-D-ribosyl)imidazole-4-carboxamide [RHEA:18445]
  (6R)-10-formyltetrahydrofolate + 5-amino-1-(5-phospho-beta-D-ribosyl)imidazole-4-carboxamide = 5-formamido-1-(5-phospho-D-ribosyl)imidazole-4-carboxamide + (6S)-5,6,7,8-tetrahydrofolate [RHEA:22192]

Sub-pathway: N(1)-(5-phospho-D-ribosyl)glycinamide from 5-phospho-alpha-D-ribose 1-diphosphate
Step 1 of 2: amidophosphoribosyltransferase (EC 2.4.2.14). Genes: Goshw_012716 (A0A7J9KKV5), Goshw_007559 (A0A7J9L853), Goshw_023305 (A0A7J9LYI3)
  5-phospho-beta-D-ribosylamine + L-glutamate + diphosphate = 5-phospho-alpha-D-ribose 1-diphosphate + L-glutamine + H2O [RHEA:14905]
Step 2 of 2: phosphoribosylamine--glycine ligase (EC 6.3.4.13). Genes: Goshw_030002 (A0A7J9KVT9), Goshw_026105 (A0A7J9LZ08)
  5-phospho-beta-D-ribosylamine + glycine + ATP = N(1)-(5-phospho-beta-D-ribosyl)glycinamide + ADP + phosphate + H(+) [RHEA:17453]

Sub-pathway: N(2)-formyl-N(1)-(5-phospho-D-ribosyl)glycinamide from N(1)-(5-phospho-D-ribosyl)glycinamide (10-formyl THF route)
Step 1 of 1: phosphoribosylglycinamide formyltransferase 1 (EC 2.1.2.2). Genes: Goshw_016394 (A0A7J9MCV0)
  N(1)-(5-phospho-beta-D-ribosyl)glycinamide + (6R)-10-formyltetrahydrofolate = N(2)-formyl-N(1)-(5-phospho-beta-D-ribosyl)glycinamide + (6S)-5,6,7,8-tetrahydrofolate + H(+) [RHEA:15053]

Sub-pathway: 5-amino-1-(5-phospho-D-ribosyl)imidazole from N(2)-formyl-N(1)-(5-phospho-D-ribosyl)glycinamide
Step 2 of 2: phosphoribosylformylglycinamidine cyclo-ligase (EC 6.3.3.1). Genes: Goshw_015302 (A0A7J9LNU6)
  2-formamido-N(1)-(5-O-phospho-beta-D-ribosyl)acetamidine + ATP = 5-amino-1-(5-phospho-beta-D-ribosyl)imidazole + ADP + phosphate + H(+) [RHEA:23032]

Not placed at a step:
Other members. Genes: Goshw_013080 (A0A7J9M427), Goshw_002944 (A0A7J9M9C3)
